Non-phosphorylated Entner-Doudoroff pathway in Raoultella ornithinolytica B6

Genome GCF_000367425.1 (Gammaproteobacteria); 10 of 11 orthologous groups present.

- Gdh, Glucose 1-dehydrogenase (COG1063; EC 1.1.1.47): RORB6_RS00210 (WP_004866406.1, 353 aa), RORB6_RS02400 (WP_015583958.1, 347 aa), RORB6_RS05630 (WP_015584248.1, 337 aa), RORB6_RS17445 (WP_015585375.1, 409 aa), RORB6_RS19575 (WP_004868917.1, 341 aa), RORB6_RS21370 (WP_015585645.1, 340 aa)
- Gld, Glucose 1-dehydrogenase (COG2303; EC 1.1.5.9): RORB6_RS02375 (WP_015583956.1, 528 aa), RORB6_RS04550 (WP_004863011.1, 594 aa), RORB6_RS12135 (WP_015584937.1, 560 aa)
- Gnl, Gluconolactonase (COG3386; EC 3.1.1.17): RORB6_RS19750 (WP_004868844.1, 287 aa), RORB6_RS24805 (WP_015585932.1, 290 aa)
- GntK, Gluconate kinase (COG3265; EC 2.7.1.12): RORB6_RS15015 (WP_015585176.1, 176 aa), RORB6_RS20560 (WP_004868532.1, 176 aa)
- GntF, Gluconate kinase (COG1070; EC 2.7.1.12): RORB6_RS01870 (WP_015583873.1, 487 aa), RORB6_RS06465 (WP_015584351.1, 447 aa), RORB6_RS11890 (WP_015584910.1, 498 aa), RORB6_RS18350 (WP_015585431.1, 488 aa), RORB6_RS19725 (WP_004868856.1, 501 aa), RORB6_RS19820 (WP_004868816.1, 485 aa), RORB6_RS21960 (WP_004867902.1, 530 aa), RORB6_RS23675 (WP_004867030.1, 472 aa)
- Gad, Gluconate dehydratase (COG4948; EC 4.2.1.39): RORB6_RS01270 (WP_015583812.1, 401 aa), RORB6_RS05625 (WP_004862427.1, 404 aa), RORB6_RS06790 (WP_004861702.1, 372 aa), RORB6_RS08035 (WP_004861183.1, 321 aa), RORB6_RS18905 (WP_004869158.1, 382 aa), RORB6_RS23800 (WP_071824691.1, 451 aa), RORB6_RS23805 (WP_015585859.1, 446 aa)
- CutA, Glyceraldehyde dehydrogenase large chain (COG1529; EC 1.2.99.8): RORB6_RS04765 (WP_015584172.1, 1071 aa)
- CutB, Glyceraldehyde dehydrogenase medium chain (COG1319; EC 1.2.99.8): RORB6_RS04765 (WP_015584172.1, 1071 aa)
- CutC, Glyceraldehyde dehydrogenase small chain (COG2080; EC 1.2.99.8): RORB6_RS04770 (WP_004862868.1, 152 aa)
- GarK, Glycerate 2-kinase (COG1929; EC 2.7.1.165): RORB6_RS02430 (WP_004864441.1, 392 aa), RORB6_RS21850 (WP_004867976.1, 381 aa), RORB6_RS23810 (WP_004866992.1, 379 aa)
Not found in this genome: GckA (COG2379)
